Organism: Prunus mume
Source: PlantRegMap
Method: promoter motif matches that lie in conserved elements or pass the FunTFBS conservation filter

Targets with a functional binding site (FunTFBS) (39):
LOC103340250, LOC103325447, LOC103332017, LOC103329950, LOC103322540, LOC103324823, LOC103330901, LOC103331201, LOC103343015, LOC103322597, LOC103331665, LOC103340811, LOC103321256, LOC103320712, LOC103324976, LOC103330341, LOC103334106, LOC103337666, LOC103323475, LOC103323203, LOC103330900, LOC103326918, TRNAT-AGU, LOC103337794, LOC103327605,
LOC103330033, LOC103324857, LOC103341640, LOC103329382, LOC107881577, LOC103333766, LOC103324644, LOC103339258, LOC103336537, LOC103335959, LOC103337776, LOC103326407, LOC103340606, LOC103323147

Targets with a motif in a conserved element (370):
LOC103318573, LOC103318578, LOC103318617, LOC103318618, LOC103318623, LOC103318688, LOC103318739, LOC103318782, LOC103318835, LOC103318880, LOC103318955, LOC103318989, LOC103318991, LOC103319086, LOC103319140, LOC103319285, LOC103319301, LOC103319375, LOC103319390, LOC103319418, LOC103319426, LOC103319447, LOC103319453, LOC103319458, LOC103319468,
LOC103319492, LOC103319523, LOC103319535, LOC103319758, LOC103319778, LOC103319836, LOC103320027, LOC103320052, LOC103320104, LOC103320173, LOC103320184, LOC103320359, LOC103320364, LOC103320476, LOC103320523, LOC103320551, LOC103320553, LOC103320559, LOC103320568, LOC103320618, LOC103320641, LOC103320642, LOC103320859, LOC103321157, LOC103321176,
LOC103321310, LOC103321334, LOC103321420, LOC103321421, LOC103321526, LOC103321562, LOC103321615, LOC103321708, LOC103321842, LOC103321855, LOC103321986, LOC103321988, LOC103322036, LOC103322042, LOC103322046, LOC103322107, LOC103322129, LOC103322239, LOC103322397, LOC103322658, LOC103322685, LOC103322710, LOC103322718, LOC103322761, LOC103322886,
LOC103322914, LOC103322980, LOC103323039, LOC103323122, LOC103323224, LOC103323275, LOC103323313, LOC103323479, LOC103323527, LOC103323528, LOC103323582, LOC103323608, LOC103323742, LOC103323798, LOC103323897, LOC103324030, LOC103324061, LOC103324072, LOC103324196, LOC103324359, LOC103324445, LOC103324449, LOC103324488, LOC103324540, LOC103324652,
LOC103324672, LOC103324911, LOC103324951, LOC103324986, LOC103324991, LOC103325014, LOC103325050, LOC103325088, LOC103325106, LOC103325182, LOC103325183, LOC103325338, LOC103325339, LOC103325468, LOC103325485, LOC103325486, LOC103325555, LOC103325574, LOC103325796, LOC103325811, LOC103325836, LOC103325837, LOC103325891, LOC103325899, LOC103326249,
LOC103326254, LOC103326284, LOC103326383, LOC103326394, LOC103326399, LOC103326510, LOC103326827, LOC103326829, LOC103326836, LOC103326879, LOC103327112, LOC103327268, LOC103327503, LOC103327543, LOC103327639, LOC103327781, LOC103327864, LOC103328042, LOC103328052, LOC103328123, LOC103328200, LOC103328223, LOC103328224, LOC103328310, LOC103328402,
LOC103328508, LOC103328580, LOC103328597, LOC103328756, LOC103329025, LOC103329109, LOC103329151, LOC103329234, LOC103329238, LOC103329393, LOC103329399, LOC103329424, LOC103329503, LOC103329534, LOC103329572, LOC103329622, LOC103329667, LOC103329760, LOC103329779, LOC103329781, LOC103329818, LOC103329852, LOC103329959, LOC103329981, LOC103330056,
LOC103330111, LOC103330181, LOC103330209, LOC103330275, LOC103330395, LOC103330469, LOC103330556, LOC103330621, LOC103330811, LOC103330849, LOC103330854, LOC103330861, LOC103331219, LOC103331476, LOC103331653, LOC103331685, LOC103331698, LOC103331799, LOC103331937, LOC103332081, LOC103332211, LOC103332256, LOC103332281, LOC103332320, LOC103332585,
LOC103332978, LOC103333034, LOC103333081, LOC103333235, LOC103333311, LOC103333358, LOC103333360, LOC103333367, LOC103333427, LOC103333542, LOC103333549, LOC103333564, LOC103333707, LOC103333736, LOC103333810, LOC103333840, LOC103333956, LOC103334054, LOC103334222, LOC103334228, LOC103334261, LOC103334306, LOC103334335, LOC103334479, LOC103334529,
LOC103334586, LOC103334587, LOC103334697, LOC103334818, LOC103334842, LOC103334905, LOC103334943, LOC103334988, LOC103335139, LOC103335165, LOC103335209, LOC103335406, LOC103335458, LOC103335521, LOC103335685, LOC103335694, LOC103336233, LOC103336258, LOC103336374, LOC103336654, LOC103336681, LOC103336720, LOC103336795, LOC103336796, LOC103336805,
LOC103336840, LOC103336842, LOC103336881, LOC103336946, LOC103336989, LOC103337023, LOC103337108, LOC103337209, LOC103337219, LOC103337224, LOC103337230, LOC103337281, LOC103337335, LOC103337475, LOC103337574, LOC103337602, LOC103337662, LOC103337756, LOC103337786, LOC103337829, LOC103337864, LOC103337868, LOC103337941, LOC103338081, LOC103338090,
LOC103338151, LOC103338203, LOC103338274, LOC103338279, LOC103338285, LOC103338329, LOC103338345, LOC103338366, LOC103338377, LOC103338440, LOC103338445, LOC103338516, LOC103338659, LOC103338697, LOC103338852, LOC103339015, LOC103339145, LOC103339316, LOC103339418, LOC103339536, LOC103339539, LOC103339586, LOC103339662, LOC103339664, LOC103339707,
LOC103339720, LOC103339722, LOC103339738, LOC103339749, LOC103339762, LOC103339785, LOC103339803, LOC103339818, LOC103339846, LOC103339852, LOC103339974, LOC103340032, LOC103340151, LOC103340154, LOC103340295, LOC103340312, LOC103340442, LOC103340524, LOC103340583, LOC103340935, LOC103340949, LOC103341003, LOC103341078, LOC103341216, LOC103341247,
LOC103341319, LOC103341333, LOC103341421, LOC103341511, LOC103341650, LOC103341871, LOC103341880, LOC103341969, LOC103341982, LOC103342080, LOC103342143, LOC103342250, LOC103342333, LOC103342365, LOC103342373, LOC103342484, LOC103342487, LOC103342664, LOC103342833, LOC103342876, LOC103342901, LOC103342903, LOC103342933, LOC103343044, LOC103343069,
LOC103343108, LOC103343158, LOC103343329, LOC103343499, LOC103343897, LOC103344035, LOC103344169, LOC103344631, LOC103344678, LOC107880078, LOC107880114, LOC107880405, LOC107880454, LOC107881222, LOC107881239, LOC107881811, ndhJ, rpl33, TRNAE-CUC, TRNAR-CCU

Regulon: LOC103330002 targets
Product: myb-related protein 306
